Organism: Rattus norvegicus (translated from human by orthology)
Evidence: text mining, prediction, high-throughput screens or automatic expansion of pathway diagrams; not curated as such by hand

Text-mined or predicted regulation:
- Transcription factors without a cited paper, each regulates transcription of [this gene product]: A6IQQ6 [ReMap, DoRothEA confidence D]; E2f4, Ets1, Fos, Hnf4a [PAZAR, DoRothEA confidence D]; Mitf [HOCOMOCO, PAZAR, DoRothEA confidence C]

Target: A6KQM5
Identifier: A6KQM5